Lipoate biosynthesis in Tenuifilum thalassicum 38H-str

Genome GCF_013265555.1 (Bacteroidota); 3 of 3 orthologous groups present.

- LipA, Lipoate synthase (COG0320; EC 2.8.1.8): FHG85_RS01010 (WP_173072420.1, 288 aa)
- LipB, Lipoate-protein ligase B (COG0321; EC 2.3.1.181): FHG85_RS01015 (WP_173072421.1, 232 aa)
- LplA, Lipoate-protein ligase A (COG0095; EC 6.3.1.20): FHG85_RS03645 (WP_173073090.1, 314 aa)
